Organism: Digitaria exilis
Source: MapMan bin assignment (PLAZA 5.0)

Genes assigned to this bin (4):
Dexi7A01G0013330, Dexi7B01G0014130, Dexi9A01G0019520, Dexi9B01G0019110

MapMan bin: Cell wall organisation > cutin and suberin > export > suberin/cutin lipid exporter (DSO)
Identifier: 21.9.4.1
Parent bin: Cell wall organisation > cutin and suberin > export
